Purine nucleoside salvage in Ketogulonicigenium robustum

Class: Purine metabolism. Proteins placed by automatic annotation (unreviewed entries).

Other members. Genes: BVG79_00646 (A0A1W6NXN1)
